Organism: Aurantiacibacter gangjinensis JCM 15420, genome GCF_001886695.1 (Alphaproteobacteria); 5 of 8 orthologous groups of one pathway present.

- PlsC, 1-acyl-sn-glycerol-3-phosphate acyltransferase (COG0204; EC 2.3.1.51): BMF35_RS02135 (WP_047006722.1, 188 aa), BMF35_RS04690 (WP_173426193.1, 239 aa), BMF35_RS07205 (WP_047005361.1, 257 aa)
- CdsA, CDP-diglyceride synthetase (COG0575; EC 2.7.7.41): BMF35_RS10955 (WP_052765922.1, 278 aa)
- Cls, Phosphatidylserine/phosphatidylglycerophosphate/cardiolipin synthase (COG1502; EC 2.7.8.8): BMF35_RS10525 (WP_047005902.1, 511 aa), BMF35_RS13155 (WP_047007877.1, 388 aa)
- Psd, Phosphatidylserine decarboxylase (COG0688; EC 4.1.1.65): BMF35_RS02320 (WP_047006753.1, 282 aa), BMF35_RS10995 (WP_047005975.1, 250 aa)
- PgsA, Phosphatidylglycerophosphate synthase (COG0558; EC 2.7.8.5): BMF35_RS10810 (WP_047006530.1, 202 aa)
Not found in this genome: PlsB (COG2937), PgpA (COG1267), PgpB (COG0671)

Pathway or system: Phospholipid biosynthesis.
